Leucopelargonidin and leucocyanidin biosynthesis

Organism: Sesamum indicum
Source: Plant Reactome R-SIN-1119415

Inferred computationally, by protein orthology, from the curated rice pathway; names of forms and residue numbers follow that pathway's proteins.

Part of: Secondary metabolism

Steps (the source gives no order):

Reaction 1: dihydrokaempferol + NADPH + H+ + O2 -> dihydroquercetin + NADP+ + H2O
Inputs: dihydrokaempferol + NADPH + H+ + O2
Outputs: dihydroquercetin + NADP+ + H2O
Compartment: cytosol
Enzyme or catalyst: TT7, flavonoid 3'-monooxygenase activity (EC 1.14.14.82)
Where:
  dihydroquercetin = (+)-taxifolin

Reaction 2: eriodictyol+O2+alpha-ketoglutarate->dihydroquercetin+CO2+succinate
Inputs: eriodictyol + O2 + 2OG
Outputs: dihydroquercetin + CO2 + SUCCA
Compartment: cytosol
Enzyme or catalyst: F3H, flavanone 3-dioxygenase activity (EC 1.14.11.9)
Where:
  2OG = 2-oxoglutarate(2-)
  SUCCA = succinate(2-)

Members (2): F3H, TT7